Organism: Roseimicrobium ORNL1, genome GCF_011044495.1 (Verrucomicrobiota); 5 of 6 orthologous groups of one pathway present.

- GdhA, Glutamate dehydrogenase (COG0334; EC 1.4.1.2;EC 1.4.1.4): G5S37_RS02760 (WP_165200577.1, 420 aa)
  L-glutamate + NAD(+) + H2O = 2-oxoglutarate + NH4(+) + NADH + H(+); L-glutamate + NADP(+) + H2O = 2-oxoglutarate + NH4(+) + NADPH + H(+)
- GlnA, Glutamine synthetase (COG0174; EC 6.3.1.2): G5S37_RS17465 (WP_165205742.1, 338 aa)
  L-glutamate + NH4(+) + ATP = L-glutamine + ADP + phosphate + H(+)
- GltB1, Glutamate synthase domain 1 (COG0067; EC 1.4.1.13): G5S37_RS25025 (WP_165207746.1, 1530 aa)
  2 L-glutamate + NADP(+) = L-glutamine + 2-oxoglutarate + NADPH + H(+)
- GltB2, Glutamate synthase domain 2 (COG0069; EC 1.4.1.13): G5S37_RS25025 (WP_165207746.1, 1530 aa)
  2 L-glutamate + NADP(+) = L-glutamine + 2-oxoglutarate + NADPH + H(+)
- GltB3, Glutamate synthase domain 3 (COG0070; EC 1.4.1.13): G5S37_RS25025 (WP_165207746.1, 1530 aa)
  2 L-glutamate + NADP(+) = L-glutamine + 2-oxoglutarate + NADPH + H(+)
Not found in this genome: GltD (COG0493)

Pathway or system: Glutamine biosynthesis.
